Crown root development

Organism: Olea europaea
Source: Plant Reactome R-OEU-9030680

Inferred computationally, by protein orthology, from the curated rice pathway; names of forms and residue numbers follow that pathway's proteins.

Parent pathway: Root structure development

Steps (the source gives no order; links and order are inferred where one step's product is used by another):

Step 1. Expression of CRL6
Outputs: Homologues of CRL6
Takes place in: nucleoplasm
Where:
  Homologues of CRL6 = any of OE9A063636, OE9A039431
Followed by: step 2

Step 2. Expression of IAA6
Outputs: Homologues of OsIAA18 - Auxin-responsive Aux/IAA gene family member (LOC_OS05G44810)
Takes place in: nucleoplasm
Activators (+): Homologues of CRL6
Where:
  Homologues of OsIAA18 - Auxin-responsive Aux/IAA gene family member (LOC_OS05G44810) = any of OE9A119878, OE9A035067, OE9A059358, OE9A048474, OE9A022977

Step 3. Expression of FSM
Outputs: Homologues of FSM
Takes place in: nucleoplasm
Where:
  Homologues of FSM = any of OE9A025774, OE9A047896

Participating genes (9): OE9A022977, OE9A025774, OE9A035067, OE9A039431, OE9A047896, OE9A048474, OE9A059358, OE9A063636, OE9A119878